Organism: Belliella buryatensis. Proteins placed by automatic annotation (unreviewed entries).

Member: D-alanine--D-alanine ligase (EC 6.3.2.4). Genes: ddl (SAMN06295967_103127, A0A239BMD0)
  2 D-alanine + ATP = D-alanyl-D-alanine + ADP + phosphate + H(+) [RHEA:11224]
Member: UDP-N-acetylmuramate dehydrogenase (EC 1.3.1.98). Genes: murB (SAMN06295967_106179, A0A239D8A8)
  UDP-N-acetyl-alpha-D-muramate + NADP(+) = UDP-N-acetyl-3-O-(1-carboxyvinyl)-alpha-D-glucosamine + NADPH + H(+) [RHEA:12248]
Member: UDP-N-acetylmuramoyl-L-alanine--D-glutamate ligase (EC 6.3.2.9). Genes: murD (SAMN06295967_102137, A0A239B5A0)
  UDP-N-acetyl-alpha-D-muramoyl-L-alanine + D-glutamate + ATP = UDP-N-acetyl-alpha-D-muramoyl-L-alanyl-D-glutamate + ADP + phosphate + H(+) [RHEA:16429]
Member: UDP-N-acetylglucosamine 1-carboxyvinyltransferase (EC 2.5.1.7). Genes: murA (SAMN06295967_102162, A0A239B794)
  phosphoenolpyruvate + UDP-N-acetyl-alpha-D-glucosamine = UDP-N-acetyl-3-O-(1-carboxyvinyl)-alpha-D-glucosamine + phosphate [RHEA:18681]
Member: UDP-N-acetylmuramate--L-alanine ligase (EC 6.3.2.8). Genes: murC (SAMN06295967_102140, A0A239B5G9)
  UDP-N-acetyl-alpha-D-muramate + L-alanine + ATP = UDP-N-acetyl-alpha-D-muramoyl-L-alanine + ADP + phosphate + H(+) [RHEA:23372]
Member: UDP-N-acetylmuramoyl-L-alanyl-D-glutamate--2,6-diaminopimelate ligase (EC 6.3.2.13). Genes: murE (SAMN06295967_102135, A0A239B798)
  UDP-N-acetyl-alpha-D-muramoyl-L-alanyl-D-glutamate + meso-2,6-diaminopimelate + ATP = UDP-N-acetyl-alpha-D-muramoyl-L-alanyl-gamma-D-glutamyl-meso-2,6-diaminopimelate + ADP + phosphate + H(+) [RHEA:23676]
Member: peptidoglycan glycosyltransferase (EC 2.4.99.28). Genes: mtgA (SAMN06295967_10943, A0A239EAY0)
  [GlcNAc-(1->4)-Mur2Ac(oyl-L-Ala-gamma-D-Glu-L-Lys-D-Ala-D-Ala)](n)-di-trans,octa-cis-undecaprenyl diphosphate + beta-D-GlcNAc-(1->4)-Mur2Ac(oyl-L-Ala-gamma-D-Glu-L-Lys-D-Ala-D-Ala)-di-trans,octa-cis-undecaprenyl diphosphate = [GlcNAc-(1->4)-Mur2Ac(oyl-L-Ala-gamma-D-Glu-L-Lys-D-Ala-D-Ala)](n+1)-di-trans,octa-cis-undecaprenyl diphosphate + di-trans,octa-cis-undecaprenyl diphosphate + H(+) [RHEA:23708]
Member: UDP-N-acetylmuramoyl-tripeptide--D-alanyl-D-alanine ligase (EC 6.3.2.10). Genes: murF (SAMN06295967_10221, A0A239AYY5)
  D-alanyl-D-alanine + UDP-N-acetyl-alpha-D-muramoyl-L-alanyl-gamma-D-glutamyl-meso-2,6-diaminopimelate + ATP = UDP-N-acetyl-alpha-D-muramoyl-L-alanyl-gamma-D-glutamyl-meso-2,6-diaminopimeloyl-D-alanyl-D-alanine + ADP + phosphate + H(+) [RHEA:28374]
Member: phospho-N-acetylmuramoyl-pentapeptide-transferase (EC 2.7.8.13). Genes: mraY (SAMN06295967_102136, A0A239B701)
  UDP-N-acetyl-alpha-D-muramoyl-L-alanyl-gamma-D-glutamyl-meso-2,6-diaminopimeloyl-D-alanyl-D-alanine + di-trans,octa-cis-undecaprenyl phosphate = di-trans,octa-cis-undecaprenyl diphospho-N-acetyl-alpha-D-muramoyl-L-alanyl-D-glutamyl-meso-2,6-diaminopimeloyl-D-alanyl-D-alanine + UMP [RHEA:28386]
Member: undecaprenyldiphospho-muramoylpentapeptide beta-N-acetylglucosaminyltransferase (EC 2.4.1.227). Genes: murG (SAMN06295967_102139, A0A239B5R3)
  di-trans,octa-cis-undecaprenyl diphospho-N-acetyl-alpha-D-muramoyl-L-alanyl-D-glutamyl-meso-2,6-diaminopimeloyl-D-alanyl-D-alanine + UDP-N-acetyl-alpha-D-glucosamine = di-trans,octa-cis-undecaprenyl diphospho-[N-acetyl-alpha-D-glucosaminyl-(1->4)]-N-acetyl-alpha-D-muramoyl-L-alanyl-D-glutamyl-meso-2,6-diaminopimeloyl-D-alanyl-D-alanine + UDP + H(+) [RHEA:31227]
Other members. Genes: SAMN06295967_114102 (A0A239G3R7)

Pathway: peptidoglycan biosynthesis (cell wall biogenesis) in Belliella buryatensis.
